Teichoic acid biosynthesis - Campylobacter cuniculorum
KEGG pathway ccun00552
Organism: Campylobacter cuniculorum (Prokaryotes > Bacteria > Campylobacterota > Campylobacter)
The steps and any description are KEGG's general ones. This genome's genes are matched to them by orthology.
Class: Metabolism > Glycan biosynthesis and metabolism

## Reactions
di-trans,poly-cis-Undecaprenyl diphosphate => di-trans,poly-cis-Undecaprenyl phosphate. di-trans,poly-cis-Undecaprenyl diphosphate + H2O <=> di-trans,poly-cis-Undecaprenyl phosphate + Orthophosphate (R05627, EC 3.6.1.27). Catalysed by undecaprenyl-diphosphatase: bacA (CCUN_1850).
CDP-glycerol + 4-O-[(2R)-1-Glycerophospho]-N-acetyl-beta-D-mannosaminyl-(1->4)-N-acetyl-alpha-D-glucosaminyl-diphospho-ditrans,octacis-undecaprenol => PolyGroP-WTA. n CDP-glycerol + 4-O-[(2R)-1-Glycerophospho]-N-acetyl-beta-D-mannosaminyl-(1->4)-N-acetyl-alpha-D-glucosaminyl-diphospho-ditrans,octacis-undecaprenol <=> n CMP + PolyGroP-WTA (R12861, EC 2.7.8.12). Catalysed by CDP-glycerol glycerophosphotransferase: CCUN_1310, CCUN_0773.
